One subsystem of AGORA2 Stomatobaculum longum ACC2, a genome-scale metabolic model of Stomatobaculum longum ACC2, version 2.01: 18 reactions and 3 genes.

reaction | equation | compartment | EC | gene rule | PMID
Hydrolysis of L-alanyl-L-aspartate | L-alanyl-L-aspartate + H2O ⇌ L-alanine + L-aspartate | cytosol | 3.4.11.23 | map or HMPREF9623_RS09660 or HMPREF9623_RS09955 | -
Hydrolysis of L-alanyl-L-glutamine | L-alanyl-L-glutamine + H2O ⇌ L-alanine + L-glutamine | cytosol | 3.4.11.23 | map or HMPREF9623_RS09660 or HMPREF9623_RS09955 | -
Hydrolysis of L-alanyl-L-glutamate | L-alanyl-L-glutamate + H2O ⇌ L-alanine + L-glutamate | cytosol | 3.4.11.23 | map or HMPREF9623_RS09660 or HMPREF9623_RS09955 | -
Hydrolysis of L-alanylglycine | L-alanylglycine + H2O ⇌ L-alanine + Glycine | cytosol | 3.4.11.23 | map or HMPREF9623_RS09660 or HMPREF9623_RS09955 | -
Hydrolysis of L-alanyl-L-histidine | L-alanyl-L-histidine + H2O ⇌ L-alanine + L-histidine | cytosol | 3.4.11.23 | map or HMPREF9623_RS09660 or HMPREF9623_RS09955 | -
Hydrolysis of L-alanyl-L-leucine | L-alanyl-L-leucine + H2O ⇌ L-alanine + L-leucine | cytosol | 3.4.11.23 | map or HMPREF9623_RS09660 or HMPREF9623_RS09955 | -
Hydrolysis of L-alanyl-L-threonine | L-alanyl-L-threonine + H2O ⇌ L-alanine + L-threonine | cytosol | 3.4.11.23 | map or HMPREF9623_RS09660 or HMPREF9623_RS09955 | -
Hydrolysis of L-methionyl-L-alanine | H2O + L-methionyl-L-alanine ⇌ L-alanine + L-methionine | cytosol | 3.4.11.23 | map or HMPREF9623_RS09660 or HMPREF9623_RS09955 | -
Hydrolysis of Glycyl-L-methionine | Glycyl-L-methionine + H2O ⇌ Glycine + L-methionine | cytosol | 3.4.11.23 | map or HMPREF9623_RS09660 or HMPREF9623_RS09955 | -
Hydrolysis of Glycyl-L-asparagine | Glycyl-L-asparagine + H2O ⇌ L-asparagine + Glycine | cytosol | 3.4.11.23 | map or HMPREF9623_RS09660 or HMPREF9623_RS09955 | -
Hydrolysis of Glycyl-L-aspartate | Glycyl-L-aspartate + H2O ⇌ L-aspartate + Glycine | cytosol | 3.4.11.23 | map or HMPREF9623_RS09660 or HMPREF9623_RS09955 | -
Hydrolysis of Glycyl-L-glutamine | Glycyl-L-glutamine + H2O ⇌ L-glutamine + Glycine | cytosol | 3.4.11.23 | map or HMPREF9623_RS09660 or HMPREF9623_RS09955 | -
Hydrolysis of Glycyl-L-glutamate | Glycyl-L-glutamate + H2O ⇌ L-glutamate + Glycine | cytosol | 3.4.11.23 | map or HMPREF9623_RS09660 or HMPREF9623_RS09955 | -
Hydrolysis of Glycylleucine | Glycylleucine + H2O ⇌ Glycine + L-leucine | cytosol | 3.4.11.2 | map or HMPREF9623_RS09660 or HMPREF9623_RS09955 | -
Hydrolysis of Glycylphenylalanine | Glycylphenylalanine + H2O ⇌ Glycine + L-phenylalanine | cytosol | 3.4.11.2 | map or HMPREF9623_RS09660 or HMPREF9623_RS09955 | -
Hydrolysis of Prolylglycine | Glycylproline + H2O ⇌ Glycine + L-proline | cytosol | 3.4.13.18 | map or HMPREF9623_RS09660 or HMPREF9623_RS09955 | -
Hydrolysis of Glycyl-L-tyrosine | Glycyl-L-tyrosine + H2O ⇌ Glycine + L-tyrosine | cytosol | 3.4.11.23 | map or HMPREF9623_RS09660 or HMPREF9623_RS09955 | -
Gly-Cys aminopeptidase | Gly-Cys + H2O → L-cysteine + Glycine | cytosol | - | map or HMPREF9623_RS09660 or HMPREF9623_RS09955 | -

Subsystem: Peptide metabolism